Organism: Homo sapiens
Evidence: text mining, prediction, high-throughput screens or automatic expansion of pathway diagrams; not curated as such by hand

Text-mined or predicted regulation:
TBP (TATA-box-binding protein) regulates transcription of [this gene product] [PAZAR, DoRothEA confidence D; PMID 11371553, 9464279]
FOXA1 (Hepatocyte nuclear factor 3-alpha) regulates transcription of [this gene product] [ARACNe-GTEx, PAZAR, DoRothEA confidence D; PMID 21572391]
HMGA1 (High mobility group protein HMG-I/HMG-Y) induces transcription of [this gene product] [ExTRI; PMID 18212049]
NR1I2 (Nuclear receptor subfamily 1 group I member 2) represses transcription of [this gene product] [ExTRI, GEREDB; PMID 17267396]
Transcription factors without a cited paper, each regulates transcription of [this gene product]: AR, CEBPA, NFIC, TFAP2A [RegNetwork, TRED, DoRothEA confidence D]; CTCF, GATA3, STAT1, TFAP2C [PAZAR, DoRothEA confidence D]; PPARG [HOCOMOCO, ReMap, DoRothEA confidence C]

Target: HMGCS2
Identifier: P54868
Protein name: Hydroxymethylglutaryl-CoA synthase, mitochondrial